Organism: Trinickia fusca. Proteins placed by automatic annotation (unreviewed entries).

Sub-pathway: (R)-lactate from methylglyoxal
Step 1 of 2: lactoylglutathione lyase (EC 4.4.1.5). Genes: gloA (D7S89_10150, A0A494XET8)
  (R)-S-lactoylglutathione = methylglyoxal + glutathione [RHEA:19069]
Step 2 of 2: hydroxyacylglutathione hydrolase (EC 3.1.2.6). Genes: gloB (D7S89_06155, A0A494XKJ4)
  an S-(2-hydroxyacyl)glutathione + H2O = a 2-hydroxy carboxylate + glutathione + H(+) [RHEA:21864]

Pathway: methylglyoxal degradation (secondary metabolite metabolism) in Trinickia fusca.
